Organism: Prunus avium. Proteins placed by automatic annotation (unreviewed entries).

Sub-pathway: L-homoserine from L-aspartate
Step 1 of 3: aspartate kinase (EC 2.7.2.4). Genes: LOC110764422 (A0A6P5T7D6), LOC110764886 (A0A6P5T925)
  L-aspartate + ATP = 4-phospho-L-aspartate + ADP [RHEA:23776]
Step 1 of 3: aspartate kinase (EC 2.7.2.4); homoserine dehydrogenase (EC 1.1.1.3). Genes: LOC110757375 (A0A6P5SFD0), LOC110768145 (A0A6P5TKF4)
  L-aspartate + ATP = 4-phospho-L-aspartate + ADP [RHEA:23776]
  L-homoserine + NADP(+) = L-aspartate 4-semialdehyde + NADPH + H(+) [RHEA:15761]
Step 2 of 3: aspartate-semialdehyde dehydrogenase (EC 1.2.1.11). Genes: LOC110762758 (A0A6P5T2B7)
  L-aspartate 4-semialdehyde + phosphate + NADP(+) = 4-phospho-L-aspartate + NADPH + H(+) [RHEA:24284]
Step 3 of 3: homoserine dehydrogenase (EC 1.1.1.3). Genes: LOC110768129 (A0A6P5TK91)
  L-homoserine + NADP(+) = L-aspartate 4-semialdehyde + NADPH + H(+) [RHEA:15761]

Sub-pathway: L-methionine from L-homocysteine (MetE route)
Step 1 of 1: 5-methyltetrahydropteroyltriglutamate--homocysteine S-methyltransferase (EC 2.1.1.14). Genes: LOC110766236 (A0A6P5TDK3), LOC110774410 (A0A6P5U3B4)
  5-methyltetrahydropteroyltri-L-glutamate + L-homocysteine = tetrahydropteroyltri-L-glutamate + L-methionine [RHEA:21196]

Pathway: L-methionine biosynthesis via de novo pathway (amino-acid biosynthesis) in Prunus avium.
